Urea degradation in Streptomyces colonosanans

Class: Nitrogen metabolism. Proteins placed by automatic annotation (unreviewed entries).

Sub-pathway: CO(2) and NH(3) from urea (urease route)
Step 1 of 1: urease (EC 3.5.1.5). Genes: ureAB (BIV24_09605, A0A1S2PN72), ureC (BIV24_09610, A0A1S2PN75)
  urea + 2 H2O + H(+) = hydrogencarbonate + 2 NH4(+) [RHEA:20557]
